Protoheme biosynthesis in Trichoderma guizhouense

Class: Porphyrin-containing compound metabolism. Proteins placed by automatic annotation (unreviewed entries).

Sub-pathway: protoheme from protoporphyrin-IX
Step 1 of 1: protoporphyrin ferrochelatase (EC 4.98.1.1). Genes: A0O28_0011320 (A0A1T3CAA2)
  heme b + 2 H(+) = protoporphyrin IX + Fe(2+) [RHEA:22584]
